Transport in Rhodococcus aetherivorans IcdP1
Subsystem of EMBL GEMs Rhodococcus aetherivorans IcdP1, a genome-scale metabolic model of Rhodococcus aetherivorans IcdP1. It holds 69 reactions and 65 genes.
The model file names no subsystems; reactions are grouped by the subsystem or pathway that their identifiers have in BiGG, VMH, KEGG or MetaCyc, so a group may be only a fragment of its pathway.

- H+ [extracellular space] + 2-Phosphoglycolate [extracellular space] <-> 2-Phosphoglycolate [cytosol] + H+ [cytosol]. 2 Phosphoglycolate transport inout via proton symport, no gene assigned.
- L Arabinitol [extracellular space] <-> L Arabinitol [cytosol]. L arabinitol transport via passive diffusion, no gene assigned.
- Acetyl-cystine-bimane [cytosol] <-> Acetyl-cystine-bimane [extracellular space]. ACYSBMNt, no gene assigned.
- Beta-Alanine [extracellular space] + H+ [extracellular space] -> Beta-Alanine [cytosol] + H+ [cytosol]. Beta Alanine transport in via proton symport, encoded by WP_006930641.1 or OCS65_RS01705 [WP_050036188_1].
- Bimane [cytosol] <-> Bimane [extracellular space]. BMNt, no gene assigned.
- H+ [extracellular space] + R R 2 3 Butanediol [extracellular space] -> H+ [cytosol] + R R 2 3 Butanediol [cytosol]. Butanediol transport inout via proton symport, no gene assigned.
- ATP [cytosol] + H2O [cytosol] + Butanesulfonate [extracellular space] -> ADP [cytosol] + H+ [cytosol] + Phosphate [cytosol] + Butanesulfonate [cytosol]. Butanesulfonate transport via ABC system, no gene assigned.
- ATP [cytosol] + Cadmium [cytosol] + H2O [cytosol] -> ADP [cytosol] + H+ [cytosol] + Phosphate [cytosol] + Cadmium [extracellular space]. Cadmium transport out via ABC system (EC 3.6.3.46), encoded by WP_050036355.1.
- Citrate [extracellular space] + H+ [extracellular space] + Zinc [extracellular space] -> Citrate [cytosol] + H+ [cytosol] + Zinc [cytosol]. Citrate transport in via Zn complex, no gene assigned.
- H+ [cytosol] + 2 Chloride [extracellular space] <-> 2 Chloride [cytosol] + H+ [extracellular space]. Chloride transport via proton antiport (2:1) (periplasm), no gene assigned.
- Co2+ [cytosol] <-> Co2+ [extracellular space]. Cobalt (Co+2) transport via diffusion (extracellular to cytoplasm), encoded by corA [WP_029542492_1].
- H+ [extracellular space] + Diacetyl [cytosol] -> H+ [cytosol] + Diacetyl [extracellular space]. Diacetyl transport out via proton antiport, no gene assigned.
- D-Alanine [extracellular space] + H+ [extracellular space] <-> D-Alanine [cytosol] + H+ [cytosol]. D-alanine transport via proton symport, encoded by OCS65_RS21865 [WP_006944928_1].
- H+ [extracellular space] + D-Serine [extracellular space] <-> H+ [cytosol] + D-Serine [cytosol]. D-serine transport via proton symport, encoded by OCS65_RS21865 [WP_006944928_1].
- Ethanolamine [extracellular space] + H+ [extracellular space] -> Ethanolamine [cytosol] + H+ [cytosol]. Ethanolamine transport inout via proton symport, encoded by eat [WP_029544952_1].
- ATP [cytosol] + H2O [cytosol] + Ethanesulfonate [extracellular space] -> ADP [cytosol] + H+ [cytosol] + Phosphate [cytosol] + Ethanesulfonate [cytosol]. Ethanesulfonate transport via ABC system, no gene assigned.
- ATP [cytosol] + H2O [cytosol] + Fe2+ [extracellular space] -> ADP [cytosol] + Fe2+ [cytosol] + H+ [cytosol] + Phosphate [cytosol]. Iron (II) transport via ABC system, encoded by ychF [WP_006934885_1] or obgE [WP_006937227_1] or era [WP_006943889_1] or (WP_050034587.1 and WP_050035091.1).
- ATP [cytosol] + H2O [cytosol] + Fe3+ [extracellular space] -> ADP [cytosol] + Fe3+ [cytosol] + H+ [cytosol] + Phosphate [cytosol]. Iron (III) transport via ABC system (EC 3.6.3.30), encoded by WP_050034587.1 and WP_050035091.1.
- Fe3+ [extracellular space] -> Fe3+ [cytosol]. Ferric iron uptake, plasma membrane, encoded by efeB [WP_006940784_1] and WP_050034810.1 and WP_050034811.1.
- Phosphoenolpyruvate [cytosol] + D-Fructose [extracellular space] -> D-Fructose 1-phosphate [cytosol] + Pyruvate [cytosol]. D-fructose transport via PEP:Pyr PTS, no gene assigned.
- D-Fructose [periplasm] + H+ [periplasm] -> D-Fructose [cytosol] + H+ [cytosol]. D-fructose transport in via proton symport (periplasm), encoded by OCS65_RS02680 [WP_006944106_1].
- Fumarate [extracellular space] + H+ [extracellular space] <-> Fumarate [cytosol] + H+ [cytosol]. Fumarate reversible transport via symport, encoded by OCS65_RS24140 [WP_006931951_1] or WP_006943387.1.
- D-Galactonate [extracellular space] + H+ [extracellular space] <-> D-Galactonate [cytosol] + H+ [cytosol]. D-galactonate transport via proton symport, reversible, encoded by WP_050034443.1.
- D-Galacturonate [extracellular space] + H+ [extracellular space] <-> D-Galacturonate [cytosol] + H+ [cytosol]. D-galacturonate transport via proton symport, reversible, encoded by WP_006935227.1 or WP_050034443.1.
- ATP [cytosol] + H2O [cytosol] + D-Glucose [extracellular space] -> ADP [cytosol] + D-Glucose [cytosol] + H+ [cytosol] + Phosphate [cytosol]. D-glucose transport via ABC system (EC 3.6.3.17), encoded by OCS65_RS20435 [WP_006938767_1] and OCS65_RS20440 [WP_006938769_1] and WP_029542482.1.
- D-Glucuronate [extracellular space] + H+ [extracellular space] <-> D-Glucuronate [cytosol] + H+ [cytosol]. D-glucuronate transport via proton symport, reversible, encoded by WP_006935227.1 or WP_050034443.1.
- ATP [cytosol] + H2O [cytosol] + L-Glutamate [extracellular space] -> ADP [cytosol] + L-Glutamate [cytosol] + H+ [cytosol] + Phosphate [cytosol]. L-glutamate transport via ABC system (EC 3.6.3.21), encoded by OCS65_RS21805 [WP_006944900_1] and WP_029542083.1.
- Glycine betaine [extracellular space] + H+ [extracellular space] <-> Glycine betaine [cytosol] + H+ [cytosol]. Glycine betaine transport via proton symport, reversible, encoded by WP_050034769.1.
- ATP [cytosol] + H2O [cytosol] + Glycerol 3-phosphate [extracellular space] -> ADP [cytosol] + Glycerol 3-phosphate [cytosol] + H+ [cytosol] + Phosphate [cytosol]. Sn-Glycerol 3-phosphate transport via ABC system (EC 3.6.3.20), encoded by OCS65_RS05145 [WP_029546308_1] and WP_050035960.1 and WP_050035961.1 and WP_050035962.1.
- H+ [periplasm] + Hexadecanoate (n-C16:0) [periplasm] -> H+ [cytosol] + Hexadecanoate (n-C16:0) [cytosol]. Hexadecanoate transport via proton symport, encoded by WP_050035756.1.
- ATP [cytosol] + H2O [cytosol] + Hexanesulfonate [extracellular space] -> ADP [cytosol] + H+ [cytosol] + Phosphate [cytosol] + Hexanesulfonate [cytosol]. Hexanesulfonate transport via ABC system, no gene assigned.
- ATP [cytosol] + H2O [cytosol] + Isethionate [extracellular space] -> ADP [cytosol] + H+ [cytosol] + Phosphate [cytosol] + Isethionate [cytosol]. Isethionate transport via ABC system, no gene assigned.
- L-Lysine [cytosol] + H+ [extracellular space] -> H+ [cytosol] + L-Lysine [extracellular space]. L lysine transport out via proton antiport reversible, encoded by WP_006933867.1.
- H+ [extracellular space] + L-Malate [extracellular space] <-> H+ [cytosol] + L-Malate [cytosol]. L malate reversible transport via proton symport, encoded by OCS65_RS24140 [WP_006931951_1] or WP_006943387.1.
- ATP [cytosol] + H2O [cytosol] + Maltose [extracellular space] -> ADP [cytosol] + H+ [cytosol] + Maltose [cytosol] + Phosphate [cytosol]. Maltose transport via ABC system (EC 3.6.3.19), encoded by OCS65_RS20435 [WP_006938767_1] and OCS65_RS20440 [WP_006938769_1] and WP_029542482.1.
- ATP [cytosol] + H2O [cytosol] + Maltoheptaose [extracellular space] -> ADP [cytosol] + H+ [cytosol] + Maltoheptaose [cytosol] + Phosphate [cytosol]. MALTHPabc, encoded by OCS65_RS20435 [WP_006938767_1] and OCS65_RS20440 [WP_006938769_1] and WP_029542482.1.
- ATP [cytosol] + H2O [cytosol] + Maltotriose [extracellular space] -> ADP [cytosol] + H+ [cytosol] + Maltotriose [cytosol] + Phosphate [cytosol]. Maltotriose transport via ABC system (EC 3.6.3), no gene assigned.
- ATP [cytosol] + H2O [cytosol] + L-Methionine [extracellular space] -> ADP [cytosol] + H+ [cytosol] + L-Methionine [cytosol] + Phosphate [cytosol]. L-methionine transport via ABC system, encoded by WP_006943672.1 and WP_050036154.1 and WP_050036485.1.
- Magnesium [extracellular space] -> Magnesium [cytosol]. Magnesium transport in/out via permease (no H+), encoded by OCS65_RS20460 [WP_029542476_1] or corA [WP_029542492_1] or WP_050035352.1.
- H+ [extracellular space] + Mn2+ [extracellular space] -> H+ [cytosol] + Mn2+ [cytosol]. Manganese transport in via proton symport, encoded by WP_037201097.1.
- Sodium [cytosol] + 2 H+ [extracellular space] -> 2 H+ [cytosol] + Sodium [extracellular space]. Sodium proton antiporter (H:NA is 2), encoded by WP_006933636.1.
- Nitrite [cytosol] + Nitrate [extracellular space] -> Nitrate [cytosol] + Nitrite [extracellular space]. Nitrate transport in via nitrite antiport, encoded by OCS65_RS17215 [WP_006948306_1].
- H+ [periplasm] + Undecaprenyl diphosphate galactose-rhamnose-mannose-abequose-acetyl [cytosol] -> H+ [cytosol] + Undecaprenyl diphosphate galactose-rhamnose-mannose-abequose-acetyl [periplasm]. O-antigen unit (O5) translocase, no gene assigned.
- Undecaprenyl diphosphate galactose-rhamnose-mannose-abequose-acetyl [periplasm] -> Undecaprenyl diphosphate galactose-rhamnose-mannose-abequose-acetyl [extracellular space]. O-antigen unit (O5) translocase, no gene assigned.
- Phthiocerol dimycocerosate A (Mtb) [cytosol] -> Phthiocerol dimycocerosate A (Mtb) [extracellular space]. Pdima translocase, no gene assigned.
- ATP [cytosol] + H2O [cytosol] + Phosphate [extracellular space] -> ADP [cytosol] + H+ [cytosol] + 2 Phosphate [cytosol]. Phosphate transport via ABC system (EC 3.6.3.27), encoded by pstB [WP_006936402_1].
- H+ [extracellular space] + Raffinose [extracellular space] -> H+ [cytosol] + Raffinose [cytosol]. Raffinose transport in via proton symport, no gene assigned.
- ATP [cytosol] + H2O [cytosol] + D-Ribose [extracellular space] -> ADP [cytosol] + H+ [cytosol] + Phosphate [cytosol] + D-Ribose [cytosol]. D-ribose transport via ABC system (EC 3.6.3.17), encoded by OCS65_RS20435 [WP_006938767_1] and OCS65_RS20440 [WP_006938769_1] and WP_029542482.1.
- ATP [cytosol] + H2O [cytosol] + L-Serine [periplasm] -> ADP [cytosol] + H+ [cytosol] + Phosphate [cytosol] + L-Serine [cytosol]. L-serine transport via ABC system (periplasm), encoded by OCS65_RS14275 [WP_006941132_1] and WP_006941135.1 and OCS65_RS14260 [WP_029544011_1] and OCS65_RS14270 [WP_050035318_1] and WP_050036369.1.
- H+ [extracellular space] + Shikimate [extracellular space] <-> H+ [cytosol] + Shikimate [cytosol]. SKMt2, encoded by OCS65_RS26020 [WP_006945544_1].
- H+ [extracellular space] + Sulfate [extracellular space] -> H+ [cytosol] + Sulfate [cytosol]. Sulfate transport in via proton symport, encoded by OCS65_RS14410 [WP_029543964_1].
- ATP [cytosol] + H2O [cytosol] + Spermidine [extracellular space] -> ADP [cytosol] + H+ [cytosol] + Phosphate [cytosol] + Spermidine [cytosol]. Spermidine transport via ABC system (EC 3.6.3.31), no gene assigned.
- Sulfur [extracellular space] <-> Sulfur [cytosol]. Sulfur diffusion, spontaneous (no gene).
- Phosphoenolpyruvate [cytosol] + Sucrose [extracellular space] -> Pyruvate [cytosol] + Sucrose 6-phosphate [cytosol]. Sucrose transport via PEP:Pyr PTS, no gene assigned.
- ATP [cytosol] + H2O [cytosol] + Sulfoacetate [extracellular space] -> ADP [cytosol] + H+ [cytosol] + Phosphate [cytosol] + Sulfoacetate [cytosol]. Sulfoacetate transport via ABC system, no gene assigned.
- ATP [cytosol] + H2O [cytosol] + Sulfate [extracellular space] -> ADP [cytosol] + H+ [cytosol] + Phosphate [cytosol] + Sulfate [cytosol]. Sulfate transport via ABC system (EC 3.6.3.25), encoded by OCS65_RS12405 [WP_029544415_1] or (WP_029544361.1 and WP_029546667.1 and WP_050036132.1 and WP_082120333.1).
- H+ [extracellular space] + L-Threonine [extracellular space] <-> H+ [cytosol] + L-Threonine [cytosol]. L threonine reversible transport via proton symport, encoded by WP_037201407.1.
- ATP [cytosol] + H2O [cytosol] + Trehalose [extracellular space] -> ADP [cytosol] + H+ [cytosol] + Phosphate [cytosol] + Trehalose [cytosol]. Trehalose  transport via ABC system, encoded by OCS65_RS20435 [WP_006938767_1] and OCS65_RS20440 [WP_006938769_1] and WP_029542482.1.
- ATP [cytosol] + H2O [cytosol] + Thiosulfate [extracellular space] -> ADP [cytosol] + H+ [cytosol] + Phosphate [cytosol] + Thiosulfate [cytosol]. Thiosulfate transport via ABC system (EC 3.6.3.25), encoded by OCS65_RS12405 [WP_029544415_1] or (WP_029544361.1 and WP_029546667.1 and WP_050036132.1 and WP_082120333.1).
- H+ [extracellular space] + Uracil [extracellular space] -> H+ [cytosol] + Uracil [cytosol]. Uracil transport in via proton symport, encoded by WP_029543368.1.
- ATP [cytosol] + H2O [cytosol] + D-Xylose [extracellular space] -> ADP [cytosol] + H+ [cytosol] + Phosphate [cytosol] + D-Xylose [cytosol]. D-xylose transport via ABC system, encoded by OCS65_RS20435 [WP_006938767_1] and OCS65_RS20440 [WP_006938769_1] and WP_029542482.1.
- ATP [cytosol] + Calcium [cytosol] + H2O [cytosol] -> ADP [cytosol] + H+ [cytosol] + Phosphate [cytosol] + Calcium [extracellular space]. Calcium efflux  via ABC system (EC 3.6.3, 3.6.3.8), encoded by WP_050034401.1.
- Calcium [extracellular space] + Citrate [extracellular space] + H+ [extracellular space] -> Calcium [cytosol] + Citrate [cytosol] + H+ [cytosol]. Citrate transport in via Ca complex, encoded by WP_050034705.1.
- Cadmium [cytosol] + H+ [extracellular space] + Potassium [extracellular space] -> H+ [cytosol] + Potassium [cytosol] + Cadmium [extracellular space]. Cadminum transport out via antiport, encoded by OCS65_RS08155 [WP_006945361_1].
- Potassium [cytosol] + Sodium [extracellular space] -> Sodium [cytosol] + Potassium [extracellular space]. NAKtr, encoded by OCS65_RS16755 [WP_006938150_1].
- ATP [cytosol] + H2O [cytosol] + Potassium [extracellular space] -> ADP [cytosol] + H+ [cytosol] + Potassium [cytosol] + Phosphate [cytosol]. Potassium ABC transporter (EC 3.6.3.12), encoded by WP_050034279.1 and WP_050034280.1 and WP_080688650.1.
- Potassium [extracellular space] -> Potassium [cytosol]. Potassium transport via uniport (facilitated diffusion), encoded by OCS65_RS11825 [WP_006942770_1].
- ATP [cytosol] + H2O [cytosol] + Cu2+ [extracellular space] -> ADP [cytosol] + Cu2+ [cytosol] + H+ [cytosol] + Phosphate [cytosol]. Copper transport via ABC system (EC 3.6.3.4), encoded by WP_050034636.1.
- ATP [cytosol] + Cu2+ [cytosol] + H2O [cytosol] -> ADP [cytosol] + H+ [cytosol] + Phosphate [cytosol] + Cu2+ [extracellular space]. Copper export via ATPase (EC 3.6.3.4), encoded by WP_006946060.1 or WP_050034636.1 or WP_050035966.1.

Genes: WP_006930641.1, OCS65_RS01705, WP_050034401.1, WP_050036355.1, OCS65_RS08155, WP_050034705.1, corA, WP_050034636.1, WP_006946060.1, WP_050035966.1, OCS65_RS21865, eat, ychF, obgE, era, WP_050034587.1, WP_050035091.1, efeB, WP_050034810.1, WP_050034811.1, OCS65_RS02680, OCS65_RS24140, WP_006943387.1, WP_050034443.1, WP_006935227.1, OCS65_RS20435, OCS65_RS20440, WP_029542482.1, OCS65_RS21805, WP_029542083.1, WP_050034769.1, OCS65_RS05145, WP_050035960.1, WP_050035961.1, WP_050035962.1, WP_050035756.1, WP_050034279.1, WP_050034280.1, WP_080688650.1, OCS65_RS11825, WP_006933867.1, WP_006943672.1, WP_050036154.1, WP_050036485.1, OCS65_RS20460, WP_050035352.1, WP_037201097.1, OCS65_RS16755, WP_006933636.1, OCS65_RS17215, pstB, OCS65_RS14275, WP_006941135.1, OCS65_RS14260, OCS65_RS14270, WP_050036369.1, OCS65_RS26020, OCS65_RS14410, OCS65_RS12405, WP_029544361.1, WP_029546667.1, WP_050036132.1, WP_082120333.1, WP_037201407.1, WP_029543368.1